Organism: Parazoarcus communis. Proteins placed by automatic annotation (unreviewed entries).

Sub-pathway: thiamine phosphate from 4-amino-2-methyl-5-diphosphomethylpyrimidine and 4-methyl-5-(2-phosphoethyl)-thiazole
Step 1 of 1: thiamine phosphate synthase (EC 2.5.1.3). Genes: thiE (CEW83_13265, A0A2U8GVF4)
  4-methyl-5-(2-phosphooxyethyl)-thiazole + 4-amino-2-methyl-5-(diphosphooxymethyl)pyrimidine + H(+) = thiamine phosphate + diphosphate [RHEA:22328]
  2-[(2R,5Z)-2-carboxy-4-methylthiazol-5(2H)-ylidene]ethyl phosphate + 4-amino-2-methyl-5-(diphosphooxymethyl)pyrimidine + 2 H(+) = thiamine phosphate + CO2 + diphosphate [RHEA:47844]
  2-(2-carboxy-4-methylthiazol-5-yl)ethyl phosphate + 4-amino-2-methyl-5-(diphosphooxymethyl)pyrimidine + 2 H(+) = thiamine phosphate + CO2 + diphosphate [RHEA:47848]

Sub-pathway: thiamine diphosphate from thiamine phosphate
Step 1 of 1: thiamine-phosphate kinase (EC 2.7.4.16). Genes: thiL (CEW83_20215, A0A2U8GUK9)
  thiamine phosphate + ATP = thiamine diphosphate + ADP [RHEA:15913]

Not placed at a step:
Member: phosphomethylpyrimidine synthase (EC 4.1.99.17). Genes: thiC (CEW83_03215, A0A2U8GMC1), thiC (CEW83_18680, A0A2U8GVE8)
  5-amino-1-(5-phospho-beta-D-ribosyl)imidazole + S-adenosyl-L-methionine = 4-amino-2-methyl-5-(phosphooxymethyl)pyrimidine + CO + 5'-deoxyadenosine + formate + L-methionine + 3 H(+) [RHEA:24840]
Member: thiazole synthase (EC 2.8.1.10). Genes: thiG (CEW83_03205, A0A2U8GYD5), thiG (CEW83_13920, A0A2U8GZ38)
  [ThiS sulfur-carrier protein]-C-terminal-Gly-aminoethanethioate + 2-iminoacetate + 1-deoxy-D-xylulose 5-phosphate = [ThiS sulfur-carrier protein]-C-terminal Gly-Gly + 2-[(2R,5Z)-2-carboxy-4-methylthiazol-5(2H)-ylidene]ethyl phosphate + 2 H2O + H(+) [RHEA:26297]
Other members. Genes: CEW83_13270 (A0A2U8GRI5), thiD (CEW83_18685, A0A2U8GTH2)

Pathway: thiamine diphosphate biosynthesis (cofactor biosynthesis) in Parazoarcus communis.
